Organism: Oryza sativa ssp. indica
Source: MapMan bin assignment (PLAZA 5.0)

Genes assigned to this bin (1):
- OsR498G0409227900.01

MapMan bin: Protein modification > methylation > protein-S-isoprenylcysteine O-carboxy-methyltransferase
Identifier: 18.10.4
Parent bin: Protein modification > methylation
